AMP biosynthesis via salvage pathway in Chryseobacterium carnipullorum

Class: Purine metabolism. Proteins placed by automatic annotation (unreviewed entries).

Sub-pathway: AMP from ADP
Step 1 of 1: adenylate kinase (EC 2.7.4.3). Genes: adk (EG346_13640, A0A1M7FIR6)
  AMP + ATP = 2 ADP [RHEA:12973]

Sub-pathway: AMP from adenine
Step 1 of 1: adenine phosphoribosyltransferase (EC 2.4.2.7). Genes: apt (EG346_05490, A0A1M7NKA3)
  AMP + diphosphate = 5-phospho-alpha-D-ribose 1-diphosphate + adenine [RHEA:16609]
